Nucleotides and nucleic acids in Mucilaginibacter gossypiicola Gh 48
Subsystem of EMBL GEMs Mucilaginibacter gossypiicola Gh 48, a genome-scale metabolic model of Mucilaginibacter gossypiicola Gh 48. It holds 3 reactions and 2 genes.
The model file names no subsystems; reactions are grouped by the subsystem or pathway that their identifiers have in BiGG, VMH, KEGG or MetaCyc, so a group may be only a fragment of its pathway.

- ATP + Deoxycytidine -> ADP + DCMP + H+ in the cytosol. Deoxycytidine kinase (EC 2.7.1.145, 2.7.1.213, 2.7.1.74), encoded by WP_090524476.1.
- ATP + 2-(Formamido)-N1-(5-phospho-D-ribosyl)acetamidine -> ADP + 5-amino-1-(5-phospho-D-ribosyl)imidazole + H+ + Phosphate in the cytosol. Phosphoribosylaminoimidazole synthetase (EC 6.3.3.1), encoded by WP_091214791.1.
- 2 H2O + O2 + Urate -> Allantoin + CO2 + Hydrogen peroxide in the cytosol. Uricase (EC 1.7.3.3), no gene assigned.